A KEGG organism pathway
Organism: Flavihumibacter fluvii (Prokaryotes > Bacteria > Bacteroidota > Flavihumibacter)
Genes are placed on KEGG's reference pathway by orthology. The organism may not use every step.

Reaction sequence 1 (genes listed for only part of it)
1) Propanoyl-CoA => (S)-Methylmalonyl-CoA. Reaction R01859. No gene is listed for this step.
2) (S)-Methylmalonyl-CoA <=> (R)-Methylmalonyl-CoA. (R)-Methylmalonyl-CoA <=> (S)-Methylmalonyl-CoA (R02765, EC 5.1.99.1). Catalysed by methylmalonyl-CoA/ethylmalonyl-CoA epimerase: mce (KJS93_13460).
3) (R)-Methylmalonyl-CoA <=> Succinyl-CoA (R00833, EC 5.4.99.2). Catalysed by methylmalonyl-CoA mutase, N-terminal domain: KJS93_09030; methylmalonyl-CoA mutase, C-terminal domain: KJS93_13395.

Further reactions
L-Leucine <=> 4-Methyl-2-oxopentanoate. L-Leucine + 2-Oxoglutarate <=> 4-Methyl-2-oxopentanoate + L-Glutamate (R01090, EC 2.6.1.42). Catalysed by branched-chain amino acid aminotransferase: KJS93_09465, KJS93_10500, KJS93_01565.
4-Methyl-2-oxopentanoate + Thiamin diphosphate => 3-Methyl-1-hydroxybutyl-ThPP. 4-Methyl-2-oxopentanoate + Thiamin diphosphate <=> 3-Methyl-1-hydroxybutyl-ThPP + CO2 (R07601, EC 1.2.4.4). Catalysed by 2-oxoisovalerate dehydrogenase E1 component: KJS93_16085, KJS93_17915, KJS93_01750.
3-Methyl-1-hydroxybutyl-ThPP + Enzyme N6-(lipoyl)lysine <=> [Dihydrolipoyllysine-residue (2-methylpropanoyl)transferase] S-(3-methylbutanoyl)dihydrolipoyllysine + Thiamin diphosphate (R07602, EC 1.2.4.4). Catalysed by 2-oxoisovalerate dehydrogenase E1 component: KJS93_16085, KJS93_17915, KJS93_01750.
Enzyme N6-(dihydrolipoyl)lysine => Enzyme N6-(lipoyl)lysine. Enzyme N6-(dihydrolipoyl)lysine + NAD+ <=> Enzyme N6-(lipoyl)lysine + NADH + H+ (R07618, EC 1.8.1.4). Catalysed by dihydrolipoyl dehydrogenase: lpdA (KJS93_09110).
(S)-3-Hydroxy-3-methylglutaryl-CoA => Acetoacetate. (S)-3-Hydroxy-3-methylglutaryl-CoA <=> Acetyl-CoA + Acetoacetate (R01360, EC 4.1.3.4). Catalysed by hydroxymethylglutaryl-CoA lyase: KJS93_08055.
3-Methyl-2-oxobutanoic acid + Thiamin diphosphate => 2-Methyl-1-hydroxypropyl-ThPP. 3-Methyl-2-oxobutanoic acid + Thiamin diphosphate <=> 2-Methyl-1-hydroxypropyl-ThPP + CO2 (R07599, EC 1.2.4.4). Catalysed by 2-oxoisovalerate dehydrogenase E1 component: KJS93_16085, KJS93_17915, KJS93_01750.
2-Methyl-1-hydroxypropyl-ThPP + Enzyme N6-(lipoyl)lysine <=> [Dihydrolipoyllysine-residue (2-methylpropanoyl)transferase] S-(2-methylpropanoyl)dihydrolipoyllysine + Thiamin diphosphate (R07600, EC 1.2.4.4). Catalysed by 2-oxoisovalerate dehydrogenase E1 component: KJS93_16085, KJS93_17915, KJS93_01750.
(S)-3-Methyl-2-oxopentanoic acid + Thiamin diphosphate => 2-Methyl-1-hydroxybutyl-ThPP. (S)-3-Methyl-2-oxopentanoic acid + Thiamin diphosphate <=> 2-Methyl-1-hydroxybutyl-ThPP + CO2 (R07603, EC 1.2.4.4). Catalysed by 2-oxoisovalerate dehydrogenase E1 component: KJS93_16085, KJS93_17915, KJS93_01750.
Enzyme N6-(lipoyl)lysine + 2-Methyl-1-hydroxybutyl-ThPP => [Dihydrolipoyllysine-residue (2-methylpropanoyl)transferase] S-(2-methylbutanoyl)dihydrolipoyllysine + Thiamin diphosphate. 2-Methyl-1-hydroxybutyl-ThPP + Enzyme N6-(lipoyl)lysine <=> [Dihydrolipoyllysine-residue (2-methylpropanoyl)transferase] S-(2-methylbutanoyl)dihydrolipoyllysine + Thiamin diphosphate (R07604, EC 1.2.4.4). Catalysed by 2-oxoisovalerate dehydrogenase E1 component: KJS93_16085, KJS93_17915, KJS93_01750.
2-Methylacetoacetyl-CoA => Propanoyl-CoA + Acetyl-CoA. Propanoyl-CoA + Acetyl-CoA <=> CoA + 2-Methylacetoacetyl-CoA (R00927, EC 2.3.1.16). Catalysed by acetyl-CoA acyltransferase: KJS93_21105.
Acetyl-CoA <=> Acetoacetyl-CoA. 2 Acetyl-CoA <=> CoA + Acetoacetyl-CoA (R00238, EC 2.3.1.16, 2.3.1.9). Catalysed by acetyl-CoA C-acetyltransferase: KJS93_06005; acetyl-CoA acyltransferase: KJS93_21105.
(S)-Methylmalonate semialdehyde => Methylmalonate. (S)-Methylmalonate semialdehyde + NAD+ + H2O <=> Methylmalonate + NADH + H+ (R03869, EC 1.2.1.3). Catalysed by aldehyde dehydrogenase (NAD+): KJS93_19515.
Acetoacetate <=> Acetoacetyl-CoA. Succinyl-CoA + Acetoacetate <=> Succinate + Acetoacetyl-CoA (R00410, EC 2.8.3.5). Catalysed by 3-oxoacid CoA-transferase subunit A: KJS93_00970; 3-oxoacid CoA-transferase subunit B: KJS93_00980.
L-Valine <=> 3-Methyl-2-oxobutanoic acid. L-Valine + 2-Oxoglutarate <=> 3-Methyl-2-oxobutanoic acid + L-Glutamate (R01214, EC 2.6.1.42). Catalysed by branched-chain amino acid aminotransferase: KJS93_09465, KJS93_10500, KJS93_01565.
2-Methyl-3-oxopropanoate => Propanoyl-CoA. 2-Methyl-3-oxopropanoate + CoA + NAD+ <=> Propanoyl-CoA + CO2 + NADH + H+ (R00922, EC 1.2.1.27). Catalysed by malonate-semialdehyde dehydrogenase (acetylating) / methylmalonate-semialdehyde dehydrogenase: KJS93_20265.
L-Isoleucine <=> (S)-3-Methyl-2-oxopentanoic acid. L-Isoleucine + 2-Oxoglutarate <=> (S)-3-Methyl-2-oxopentanoic acid + L-Glutamate (R02199, EC 2.6.1.42). Catalysed by branched-chain amino acid aminotransferase: KJS93_09465, KJS93_10500, KJS93_01565.
L-3-Aminoisobutanoate <=> (S)-Methylmalonate semialdehyde. L-3-Aminoisobutanoate + 2-Oxoglutarate <=> (S)-Methylmalonate semialdehyde + L-Glutamate (R04188, EC 2.6.1.22). Catalysed by 4-aminobutyrate aminotransferase / (S)-3-amino-2-methylpropionate transaminase / 5-aminovalerate transaminase: KJS93_15260, KJS93_15280.

The pathway described above: Valine, leucine and isoleucine degradation - Flavihumibacter fluvii
KEGG pathway flc00280
Class: Metabolism > Amino acid metabolism
